EMBL GEMs Gordonia hydrophobica NBRC 16057: Sulfur metabolism
Organism: Gordonia hydrophobica NBRC 16057
6 reactions and 4 genes.
The model file names no subsystems; reactions are grouped by the subsystem or pathway that their identifiers have in BiGG, VMH, KEGG or MetaCyc, so a group may be only a fragment of its pathway.

- Reduced FMN + O2 + Taurine → Aminoacetaldehyde + FMN + H+ + H2O + Sulfite in the cytosol. FMNH2 dependent monooxygenase, encoded by WP_066170315.1.
- Aminoacetaldehyde + H2O + NAD+ → Glycine + 2 H+ + NADH in the cytosol. Aminoacetaldehyde oxidation, encoded by WP_066171403.1.
- 2 Reduced glutathione + Thiosulfate ⇌ Oxidized glutathione + Hydrogen sulfide + Sulfite in the cytosol. Thiosulfate Reductase (EC 2.8.1.3), no gene assigned.
- H2O + Bimane conjugated mycothiol (mtb) → 1D-myo-inositol 2-deoxy-D-glucopyranoside + Acetyl-cystine-bimane in the cytosol. MSHAMID, encoded by WP_066166456.1.
- Acetyl-CoA + Cys-1D-myo-inositol 2-deoxy-D-glucopyranoside → CoA + Mycothiol (reduced) in the cytosol. Mycothiol synthase, encoded by WP_066168496.1.
- 3 H2O + 3 NADP+ + Methanethiol ⇌ 4 H+ + Methanesulfonate + 3 NADPH in the cytosol. Metanesulfonate reductase  NADPH2 (EC 1.8.2.2), no gene assigned.

Genes: WP_066171403.1, WP_066170315.1, WP_066166456.1, WP_066168496.1